Fatty acid elongation in unclassified Oscillospiraceae (metagenomic species pangenome msp_0240)
Subsystem of Gut microbiome atlas model msp_0240, a genome-scale metabolic model of unclassified Oscillospiraceae (metagenomic species pangenome msp_0240). It holds 13 reactions.
The model file names no subsystems; reactions are grouped by the subsystem or pathway that their identifiers have in BiGG, VMH, KEGG or MetaCyc, so a group may be only a fragment of its pathway.

1. Acetyl-CoA:acetyl-CoA C-acetyltransferase, EC 2.3.1.9, 2.3.1.16
   CoA + 3-Oxohexanoyl-CoA → Acetyl-CoA + Butyryl-CoA  (cytosol)

2. Octanoyl-CoA:acetyl-CoA C-acyltransferase, EC 2.3.1.16
   CoA + 3-Oxodecanoyl-CoA → Acetyl-CoA + Octanoyl-CoA  (cytosol)

3. myristoyl-CoA:acetylCoA C-myristoyltransferase, EC 2.3.1.16, 2.3.1.155
   CoA + 3-Oxopalmitoyl-CoA → Acetyl-CoA + Myristoyl-CoA  (cytosol)

4. (S)-3-Hydroxydodecanoyl-CoA hydro-lyase, EC 4.2.1.17, 4.2.1.74
   (S)-3-Hydroxydodecanoyl-CoA ⇌ H2O + (2E)-Dodecenoyl-CoA  (cytosol)

5. (S)-3-Hydroxyhexadecanoyl-CoA hydro-lyase, EC 4.2.1.17, 4.2.1.74
   (S)-3-Hydroxyhexadecanoyl-CoA ⇌ H2O + (2E)-Hexadecenoyl-CoA  (cytosol)

6. (S)-3-Hydroxytetradecanoyl-CoA hydro-lyase, EC 4.2.1.17, 4.2.1.74
   (S)-3-Hydroxytetradecanoyl-CoA ⇌ H2O + (2E)-Tetradecenoyl-CoA  (cytosol)

7. Decanoyl-CoA:acetyl-CoA C-acyltransferase, EC 2.3.1.16
   CoA + 3-Oxododecanoyl-CoA → Acetyl-CoA + Decanoyl-CoA  (cytosol)

8. (S)-Hydroxydecanoyl-CoA hydro-lyase, EC 4.2.1.17, 4.2.1.74
   (S)-Hydroxydecanoyl-CoA ⇌ H2O + (2E)-Decenoyl-CoA  (cytosol)

9. (S)-Hydroxyoctanoyl-CoA hydro-lyase, EC 4.2.1.17, 4.2.1.74
   (S)-Hydroxyoctanoyl-CoA ⇌ H2O + (2E)-Octenoyl-CoA  (cytosol)

10. Hexanoyl-CoA:acetyl-CoA C-acyltransferase, EC 2.3.1.16
   CoA + 3-Oxooctanoyl-CoA → Acetyl-CoA + Hexanoyl-CoA  (cytosol)

11. (S)-Hydroxyhexanoyl-CoA hydro-lyase, EC 4.2.1.17, 4.2.1.74
   (S)-Hydroxyhexanoyl-CoA ⇌ H2O + (2E)-Hexenoyl-CoA  (cytosol)

12. (3R)-3-Hydroxyacyl-CoA:NADP+ oxidoreductase, EC 1.1.1.36
   NADPH + H+ + 3-Oxoacyl-CoA → NADP + (R)-3-Hydroxyacyl-CoA  (cytosol)

13. Lauroyl-CoA:acetyl-CoA C-acyltransferase, EC 2.3.1.16
   CoA + 3-Oxotetradecanoyl-CoA → Acetyl-CoA + Lauroyl-CoA  (cytosol)